Organism: Phytophthora infestans. Proteins placed by automatic annotation (unreviewed entries).

Sub-pathway: AMP from adenine
Step 1 of 1: adenine phosphoribosyltransferase (EC 2.4.2.7). Genes: GN244_ATG15405 (A0A833SST0)
  AMP + diphosphate = 5-phospho-alpha-D-ribose 1-diphosphate + adenine [RHEA:16609]

Sub-pathway: AMP from adenosine
Step 1 of 1: adenosine kinase (EC 2.7.1.20). Genes: GN244_ATG11599 (A0A833SLC8), GN244_ATG06426 (A0A833SV50)
  adenosine + ATP = AMP + ADP + H(+) [RHEA:20824]

Pathway: AMP biosynthesis via salvage pathway (purine metabolism) in Phytophthora infestans.
